Gak
Organism: Mus musculus (translated from human by orthology)
Evidence: text mining, prediction, high-throughput screens or automatic expansion of pathway diagrams; not curated as such by hand
Identifier: A0A0R4J0F6

Text-mined or predicted regulation:
1. Transcription factors without a cited paper, each regulates transcription of Gak: Cebpa, Ctcf, E2f1, E2f4, Egr1, Ets1, Fos, Foxa1, Hnf4a, Spi1 [PAZAR, DoRothEA confidence D]; Hsf1, Tcf3 [ARACNe-GTEx, ReMap, DoRothEA confidence C]; Kdm5b, Maf, Mbd2, Nr2f1, Nr4a1, Relb [ReMap, DoRothEA confidence D]; Myc [RegNetwork, TRED, DoRothEA confidence D]; Stat1 [JASPAR, PAZAR, DoRothEA confidence C]; Stat5a [HOCOMOCO, ReMap, DoRothEA confidence C]; Thap1 [JASPAR, ReMap, DoRothEA confidence C]; Znf263 [PAZAR, ReMap, DoRothEA confidence B]